Pathway: Sulfur metabolism - Thermoanaerobacter kivui
KEGG pathway tki00920
Organism: Thermoanaerobacter kivui (Prokaryotes > Bacteria > Clostridia > Thermoanaerobacter)
Projected from a reference pathway through KEGG orthologs, so not all of it need apply to this organism.
Class: Metabolism > Energy metabolism

Cysteine biosynthesis, serine => cysteine (module M00021, complete in this genome):
1. L-Serine => O-Acetyl-L-serine. L-Serine + Acetyl-CoA <=> O-Acetyl-L-serine + CoA (R00586, EC 2.3.1.30). Catalysed by serine O-acetyltransferase: cysE (TKV_c20790).
2. O-Acetyl-L-serine + Hydrogen sulfide => L-Cysteine. O-Acetyl-L-serine + Hydrogen sulfide <=> L-Cysteine + Acetate (R00897, EC 2.5.1.47). Catalysed by cysteine synthase: cysK (TKV_c11240).

Further reactions:
* Sulfite <=> Hydrogen sulfide. Hydrogen sulfide + 3 NADP+ + 3 H2O <=> Sulfite + 3 NADPH + 3 H+ (R00858, EC 1.8.1.2). Catalysed by anaerobic sulfite reductase subunit C: asrC (TKV_c02980); anaerobic sulfite reductase subunit A: asrA (TKV_c02960); anaerobic sulfite reductase subunit B: asrB (TKV_c02970).
* 3'-Phosphoadenylyl sulfate => Adenylyl sulfate. 3'-Phosphoadenylyl sulfate + H2O <=> Adenylyl sulfate + Orthophosphate (R00508, EC 3.1.3.7). Catalysed by bifunctional oligoribonuclease and PAP phosphatase NrnA: nrnA (TKV_c13080).
* Sulfite <=> Hydrogen sulfide. Sulfite + 3 NADH + 3 H+ <=> Hydrogen sulfide + 3 NAD+ + 3 H2O (R10146). Catalysed by anaerobic sulfite reductase subunit C: asrC; anaerobic sulfite reductase subunit A: asrA; anaerobic sulfite reductase subunit B: asrB.
* L-Homoserine => O-Succinyl-L-homoserine. Succinyl-CoA + L-Homoserine <=> CoA + O-Succinyl-L-homoserine (R01777, EC 2.3.1.46). Catalysed by homoserine O-acetyltransferase/O-succinyltransferase: metX (TKV_c18620).

Modules complete in this genome:
* Cysteine biosynthesis, serine => cysteine (M00021)
